Organism: Mixta gaviniae DSM 22758, genome GCF_002953195.1 (Gammaproteobacteria); 2 of 2 orthologous groups of one pathway present.

- AdhE, Succinate-semialdehyde dehydrogenase (COG1012; EC 1.2.1.16): C2E15_RS01445 (WP_104955831.1, 501 aa), C2E15_RS02460 (WP_104955982.1, 483 aa), C2E15_RS05525 (WP_104956477.1, 462 aa), C2E15_RS07915 (WP_104956884.1, 458 aa), C2E15_RS09195 (WP_104957097.1, 506 aa), C2E15_RS09525 (WP_104957156.1, 488 aa), C2E15_RS09990 (WP_104957230.1, 488 aa), C2E15_RS10695 (WP_104957349.1, 480 aa), C2E15_RS11445 (WP_104957483.1, 895 aa)
- PutA, Proline dehydrogenase (COG0506; EC 1.5.5.2): C2E15_RS12710 (WP_104957691.1, 1315 aa)

Pathway or system: Proline degradation.
